A KEGG organism pathway
Organism: Ruania halotolerans (Prokaryotes > Bacteria > Actinomycetota > Ruania)
Derived from the reference map by orthology, which does not show that the pathway is active here.

## Reaction sequence 1
1. 5-Phospho-alpha-D-ribose 1-diphosphate + L-Glutamine => 5-Phosphoribosylamine. 5-Phosphoribosylamine + Diphosphate + L-Glutamate <=> L-Glutamine + 5-Phospho-alpha-D-ribose 1-diphosphate + H2O (R01072, EC 2.4.2.14). Catalysed by amidophosphoribosyltransferase: purF (LQF10_16430).
2. 5-Phosphoribosylamine => 5'-Phosphoribosylglycinamide. ATP + 5-Phosphoribosylamine + Glycine <=> ADP + Orthophosphate + 5'-Phosphoribosylglycinamide (R04144, EC 6.3.4.13). Catalysed by phosphoribosylamine---glycine ligase: purD (LQF10_16685).
3. 5'-Phosphoribosylglycinamide => 5'-Phosphoribosyl-N-formylglycinamide. 10-Formyltetrahydrofolate + 5'-Phosphoribosylglycinamide <=> Tetrahydrofolate + 5'-Phosphoribosyl-N-formylglycinamide (R04325, EC 2.1.2.2). Catalysed by phosphoribosylglycinamide formyltransferase 1: purN (LQF10_14475).
4. 5'-Phosphoribosyl-N-formylglycinamide => 2-(Formamido)-N1-(5'-phosphoribosyl)acetamidine. ATP + 5'-Phosphoribosyl-N-formylglycinamide + L-Glutamine + H2O <=> ADP + Orthophosphate + 2-(Formamido)-N1-(5'-phosphoribosyl)acetamidine + L-Glutamate (R04463, EC 6.3.5.3). Catalysed by phosphoribosylformylglycinamidine synthase subunit PurS: purS (LQF10_16660); phosphoribosylformylglycinamidine synthase subunit PurQ / glutaminase: purQ (LQF10_16665); phosphoribosylformylglycinamidine synthase subunit PurL: purL (LQF10_16485).
5. 2-(Formamido)-N1-(5'-phosphoribosyl)acetamidine => Aminoimidazole ribotide. ATP + 2-(Formamido)-N1-(5'-phosphoribosyl)acetamidine <=> ADP + Orthophosphate + Aminoimidazole ribotide (R04208, EC 6.3.3.1). Catalysed by phosphoribosylformylglycinamidine cyclo-ligase: purM (LQF10_16425).
6. Aminoimidazole ribotide => 5-Carboxyamino-1-(5-phospho-D-ribosyl)imidazole. ATP + Aminoimidazole ribotide + HCO3- <=> ADP + Orthophosphate + 5-Carboxyamino-1-(5-phospho-D-ribosyl)imidazole (R07404, EC 6.3.4.18). Catalysed by 5-(carboxyamino)imidazole ribonucleotide synthase: LQF10_05310.
7. 5-Carboxyamino-1-(5-phospho-D-ribosyl)imidazole <=> 1-(5-Phospho-D-ribosyl)-5-amino-4-imidazolecarboxylate (R07405, EC 5.4.99.18). Catalysed by 5-(carboxyamino)imidazole ribonucleotide mutase: purE (LQF10_05315).
8. 1-(5-Phospho-D-ribosyl)-5-amino-4-imidazolecarboxylate <=> 1-(5'-Phosphoribosyl)-5-amino-4-(N-succinocarboxamide)-imidazole. ATP + 1-(5-Phospho-D-ribosyl)-5-amino-4-imidazolecarboxylate + L-Aspartate <=> ADP + Orthophosphate + 1-(5'-Phosphoribosyl)-5-amino-4-(N-succinocarboxamide)-imidazole (R04591, EC 6.3.2.6). Catalysed by phosphoribosylaminoimidazole-succinocarboxamide synthase: LQF10_16650.
9. 1-(5'-Phosphoribosyl)-5-amino-4-(N-succinocarboxamide)-imidazole <=> 1-(5'-Phosphoribosyl)-5-amino-4-imidazolecarboxamide. 1-(5'-Phosphoribosyl)-5-amino-4-(N-succinocarboxamide)-imidazole <=> Fumarate + 1-(5'-Phosphoribosyl)-5-amino-4-imidazolecarboxamide (R04559, EC 4.3.2.2). Catalysed by adenylosuccinate lyase: purB (LQF10_18280).
10. 1-(5'-Phosphoribosyl)-5-amino-4-imidazolecarboxamide => 1-(5'-Phosphoribosyl)-5-formamido-4-imidazolecarboxamide. 10-Formyltetrahydrofolate + 1-(5'-Phosphoribosyl)-5-amino-4-imidazolecarboxamide <=> Tetrahydrofolate + 1-(5'-Phosphoribosyl)-5-formamido-4-imidazolecarboxamide (R04560, EC 2.1.2.3). Catalysed by phosphoribosylaminoimidazolecarboxamide formyltransferase / IMP cyclohydrolase: purH (LQF10_14470).
11. 1-(5'-Phosphoribosyl)-5-formamido-4-imidazolecarboxamide <=> IMP. IMP + H2O <=> 1-(5'-Phosphoribosyl)-5-formamido-4-imidazolecarboxamide (R01127, EC 3.5.4.10). Catalysed by phosphoribosylaminoimidazolecarboxamide formyltransferase / IMP cyclohydrolase: purH.

## Reaction sequence 2
1. IMP => Xanthosine 5'-phosphate. IMP + NAD+ + H2O <=> Xanthosine 5'-phosphate + NADH + H+ (R01130, EC 1.1.1.205). Catalysed by IMP dehydrogenase: LQF10_14705, guaB (LQF10_14720).
2. Xanthosine 5'-phosphate => GMP. ATP + Xanthosine 5'-phosphate + Ammonia <=> AMP + Diphosphate + GMP (R01230, EC 6.3.5.2). Catalysed by GMP synthase (glutamine-hydrolysing): LQF10_02985, LQF10_06635, guaA (LQF10_14625). Alternatively: ATP + Xanthosine 5'-phosphate + L-Glutamine + H2O <=> AMP + Diphosphate + GMP + L-Glutamate (R01231, EC 6.3.5.2). Catalysed by GMP synthase (glutamine-hydrolysing): LQF10_02985, LQF10_06635, guaA.
3. GMP <=> GDP. ATP + GMP <=> ADP + GDP (R00332, EC 2.7.4.8). Catalysed by guanylate kinase: gmk (LQF10_09485).
4. GDP <=> GTP. ATP + GDP <=> ADP + GTP (R00330, EC 2.7.4.6). Catalysed by nucleoside-diphosphate kinase: ndk (LQF10_12270).

## Reaction sequence 3
1. IMP => N6-(1,2-Dicarboxyethyl)-AMP. GTP + IMP + L-Aspartate <=> GDP + Orthophosphate + N6-(1,2-Dicarboxyethyl)-AMP (R01135, EC 6.3.4.4). Catalysed by adenylosuccinate synthase: LQF10_16695.
2. N6-(1,2-Dicarboxyethyl)-AMP => AMP. N6-(1,2-Dicarboxyethyl)-AMP <=> Fumarate + AMP (R01083, EC 4.3.2.2). Catalysed by adenylosuccinate lyase: purB.
3. AMP <=> ADP. ATP + AMP <=> 2 ADP (R00127, EC 2.7.4.3). Catalysed by adenylate kinase: LQF10_15050.
4. ADP <=> ATP. ATP + NDP <=> ADP + Nucleoside triphosphate (R00331, EC 2.7.4.6). Catalysed by nucleoside-diphosphate kinase: ndk.

## Reaction sequence 4
1. ADP => dADP. dADP + Thioredoxin disulfide + H2O <=> Thioredoxin + ADP (R02017, EC 1.17.4.1). Catalysed by ribonucleoside-diphosphate reductase alpha chain: nrdE (LQF10_00855); ribonucleoside-diphosphate reductase beta chain: nrdF (LQF10_00860).
2. dADP <=> dATP. ATP + dADP <=> ADP + dATP (R01137, EC 2.7.4.6). Catalysed by nucleoside-diphosphate kinase: ndk.
3. New starting compound: GDP => dGDP. dGDP + Thioredoxin disulfide + H2O <=> GDP + Thioredoxin (R02019, EC 1.17.4.1). Catalysed by ribonucleoside-diphosphate reductase alpha chain: nrdE; ribonucleoside-diphosphate reductase beta chain: nrdF.
4. dGDP <=> dGTP. ATP + dGDP <=> ADP + dGTP (R01857, EC 2.7.4.6). Catalysed by nucleoside-diphosphate kinase: ndk.
5. New starting compound: CDP => dCDP. dCDP + Thioredoxin disulfide + H2O <=> Thioredoxin + CDP (R02024, EC 1.17.4.1). Catalysed by ribonucleoside-diphosphate reductase alpha chain: nrdE; ribonucleoside-diphosphate reductase beta chain: nrdF.
6. dCDP => dCTP. ATP + dCDP <=> ADP + dCTP (R02326, EC 2.7.4.6). Catalysed by nucleoside-diphosphate kinase: ndk.
7. New starting compound: UDP => dUDP. dUDP + Thioredoxin disulfide + H2O <=> Thioredoxin + UDP (R02018, EC 1.17.4.1). Catalysed by ribonucleoside-diphosphate reductase alpha chain: nrdE; ribonucleoside-diphosphate reductase beta chain: nrdF.
8. dUDP => dUTP. ATP + dUDP <=> ADP + dUTP (R02331, EC 2.7.4.6). Catalysed by nucleoside-diphosphate kinase: ndk.

## Reaction sequence 5 (genes listed for only part of it)
1. AMP => IMP. Reaction R00181. No gene is listed for this step.
2. IMP => Inosine. IMP + H2O <=> Inosine + Orthophosphate (R01126, EC 3.1.3.5). Catalysed by 5'-nucleotidase: LQF10_16765; 5'/3'-nucleotidase: LQF10_16295.
3. From the substrate of step 1: AMP => Adenosine. AMP + H2O <=> Adenosine + Orthophosphate (R00183, EC 3.1.3.5). Catalysed by 5'-nucleotidase: LQF10_16765; 5'/3'-nucleotidase: LQF10_16295.
4. Adenosine => Inosine. Adenosine + H2O <=> Inosine + Ammonia (R01560, EC 3.5.4.4). Catalysed by adenosine deaminase: LQF10_14320, LQF10_15285; purine-nucleoside/S-methyl-5'-thioadenosine phosphorylase / adenosine deaminase: LQF10_11600.
5. Inosine <=> Hypoxanthine. Inosine + Orthophosphate <=> Hypoxanthine + alpha-D-Ribose 1-phosphate (R01863, EC 2.4.2.1). Catalysed by purine-nucleoside phosphorylase: LQF10_14225; purine-nucleoside/S-methyl-5'-thioadenosine phosphorylase / adenosine deaminase: LQF10_11600.
6. Hypoxanthine => Xanthine. Reaction R01768 or R01769. No gene is listed for this step.
7. Xanthine => Urate. Reaction R02103 or R02107. No gene is listed for this step.

## Reaction sequence 6 (genes listed for only part of it)
1. GMP => Guanosine. GMP + H2O <=> Guanosine + Orthophosphate (R01227, EC 3.1.3.5). Catalysed by 5'-nucleotidase: LQF10_16765; 5'/3'-nucleotidase: LQF10_16295.
2. Guanosine <=> Guanine. Guanosine + Orthophosphate <=> Guanine + alpha-D-Ribose 1-phosphate (R02147, EC 2.4.2.1). Catalysed by purine-nucleoside phosphorylase: LQF10_14225; purine-nucleoside/S-methyl-5'-thioadenosine phosphorylase / adenosine deaminase: LQF10_11600.
3. Guanine => Xanthine. Reaction R01676. No gene is listed for this step.
4. Xanthine => Urate. Reaction R02103 or R02107. No gene is listed for this step.

## Further reactions
  D-Ribose 5-phosphate => 5-Phospho-alpha-D-ribose 1-diphosphate. ATP + D-Ribose 5-phosphate <=> AMP + 5-Phospho-alpha-D-ribose 1-diphosphate (R01049, EC 2.7.6.1). Catalysed by ribose-phosphate pyrophosphokinase: LQF10_04655, LQF10_09850.
  1-(5'-Phosphoribosyl)-5-amino-4-imidazolecarboxamide <=> 5-Amino-4-imidazolecarboxyamide. 1-(5'-Phosphoribosyl)-5-amino-4-imidazolecarboxamide + Diphosphate <=> 5-Amino-4-imidazolecarboxyamide + 5-Phospho-alpha-D-ribose 1-diphosphate (R04378, EC 2.4.2.7). Catalysed by adenine phosphoribosyltransferase: LQF10_09670.
  Hypoxanthine => IMP. IMP + Diphosphate <=> Hypoxanthine + 5-Phospho-alpha-D-ribose 1-diphosphate (R01132, EC 2.4.2.8). Catalysed by hypoxanthine phosphoribosyltransferase: hpt (LQF10_03390).
  Adenine <=> Deoxyadenosine. Deoxyadenosine + Orthophosphate <=> Adenine + 2-Deoxy-D-ribose 1-phosphate (R02557, EC 2.4.2.1). Catalysed by purine-nucleoside phosphorylase: LQF10_14225.
  dAMP <=> dADP. ATP + dAMP <=> ADP + dADP (R01547, EC 2.7.4.3). Catalysed by adenylate kinase: LQF10_15050.
  dAMP <=> Deoxyadenosine. dAMP + H2O <=> Deoxyadenosine + Orthophosphate (R02088, EC 3.1.3.5). Catalysed by 5'-nucleotidase: LQF10_16765; 5'/3'-nucleotidase: LQF10_16295.
  Deoxyadenosine => Deoxyinosine. Deoxyadenosine + H2O <=> Deoxyinosine + Ammonia (R02556, EC 3.5.4.4). Catalysed by adenosine deaminase: LQF10_14320, LQF10_15285.
  Deoxyinosine <=> Hypoxanthine. Deoxyinosine + Orthophosphate <=> Hypoxanthine + 2-Deoxy-D-ribose 1-phosphate (R02748, EC 2.4.2.1). Catalysed by purine-nucleoside phosphorylase: LQF10_14225.
  AMP <=> Adenine. AMP + Diphosphate <=> Adenine + 5-Phospho-alpha-D-ribose 1-diphosphate (R00190, EC 2.4.2.7). Catalysed by adenine phosphoribosyltransferase: LQF10_09670.
  Adenosine <=> Adenine. Adenosine + Orthophosphate <=> Adenine + alpha-D-Ribose 1-phosphate (R01561, EC 2.4.2.1). Catalysed by purine-nucleoside phosphorylase: LQF10_14225; purine-nucleoside/S-methyl-5'-thioadenosine phosphorylase / adenosine deaminase: LQF10_11600.
  Xanthine => Xanthosine 5'-phosphate. Xanthosine 5'-phosphate + Diphosphate <=> Xanthine + 5-Phospho-alpha-D-ribose 1-diphosphate (R02142, EC 2.4.2.8). Catalysed by hypoxanthine phosphoribosyltransferase: hpt.
  Xanthosine 5'-phosphate => Xanthosine. Xanthosine 5'-phosphate + H2O <=> Xanthosine + Orthophosphate (R02719, EC 3.1.3.5). Catalysed by 5'-nucleotidase: LQF10_16765; 5'/3'-nucleotidase: LQF10_16295.
  Xanthosine <=> Xanthine. Xanthosine + Orthophosphate <=> Xanthine + alpha-D-Ribose 1-phosphate (R02297, EC 2.4.2.1). Catalysed by purine-nucleoside phosphorylase: LQF10_14225.
  ADP => P1,P4-Bis(5'-adenosyl)tetraphosphate. ADP + ATP <=> Orthophosphate + P1,P4-Bis(5'-adenosyl)tetraphosphate (R00126, EC 2.7.7.53). Catalysed by ATP adenylyltransferase: LQF10_09750.
  ATP => 3',5'-Cyclic AMP. ATP <=> 3',5'-Cyclic AMP + Diphosphate (R00089, EC 4.6.1.1). Catalysed by adenylate cyclase: LQF10_05290, LQF10_14285.
  GMP => IMP. IMP + Ammonia + NADP+ <=> GMP + NADPH + H+ (R01134, EC 1.7.1.7). Catalysed by GMP reductase: LQF10_09865.
  Guanine => GMP. GMP + Diphosphate <=> Guanine + 5-Phospho-alpha-D-ribose 1-diphosphate (R01229, EC 2.4.2.8). Catalysed by hypoxanthine phosphoribosyltransferase: hpt.
  dGTP => dGMP. dGTP + H2O <=> dGMP + Diphosphate (R01855, EC 3.6.1.-). Catalysed by XTP/dITP diphosphohydrolase: rdgB (LQF10_13205).
  dGMP <=> Deoxyguanosine. dGMP + H2O <=> Deoxyguanosine + Orthophosphate (R01968, EC 3.1.3.5). Catalysed by 5'-nucleotidase: LQF10_16765; 5'/3'-nucleotidase: LQF10_16295.
  dGMP <=> dGDP. ATP + dGMP <=> ADP + dGDP (R02090, EC 2.7.4.8). Catalysed by guanylate kinase: gmk.
  N6-Succino-2-amino-2'-deoxyadenylate => dZMP. N6-Succino-2-amino-2'-deoxyadenylate <=> dZMP + Fumarate (R12851, EC 4.3.2.2). Catalysed by adenylosuccinate lyase: purB.
  dZMP => dZDP. dZMP + ATP <=> dZDP + ADP (R12852, EC 2.7.4.8). Catalysed by guanylate kinase: gmk.
  dZDP => dZTP. dZDP + ATP <=> dZTP + ADP (R12853, EC 2.7.4.6). Catalysed by nucleoside-diphosphate kinase: ndk.
  Deoxyguanosine <=> Guanine. Deoxyguanosine + Orthophosphate <=> Guanine + 2-Deoxy-D-ribose 1-phosphate (R01969, EC 2.4.2.1). Catalysed by purine-nucleoside phosphorylase: LQF10_14225.
  dGTP => Deoxyguanosine. dGTP + H2O <=> Deoxyguanosine + Triphosphate (R01856, EC 3.1.5.1). Catalysed by dGTPase: LQF10_10500.
  GTP => Guanosine 3'-diphosphate 5'-triphosphate. ATP + GTP <=> AMP + Guanosine 3'-diphosphate 5'-triphosphate (R00429, EC 2.7.6.5). Catalysed by GTP diphosphokinase / guanosine-3',5'-bis(diphosphate) 3'-diphosphatase: LQF10_09665.
  Guanosine 3'-diphosphate 5'-triphosphate <=> Guanosine 3',5'-bis(diphosphate). Guanosine 3'-diphosphate 5'-triphosphate + H2O <=> Guanosine 3',5'-bis(diphosphate) + Orthophosphate (R03409, EC 3.6.1.11, 3.6.1.40). Catalysed by exopolyphosphatase / guanosine-5'-triphosphate,3'-diphosphate pyrophosphatase: LQF10_04780, LQF10_18315.
  Guanosine 3',5'-bis(diphosphate) <=> GDP. Guanosine 3',5'-bis(diphosphate) + H2O <=> GDP + Diphosphate (R00336, EC 3.1.7.2). Catalysed by GTP diphosphokinase / guanosine-3',5'-bis(diphosphate) 3'-diphosphatase: LQF10_09665.
  GTP => 3',5'-Cyclic GMP. GTP <=> 3',5'-Cyclic GMP + Diphosphate (R00434, EC 4.6.1.1). Catalysed by adenylate cyclase: LQF10_05290, LQF10_14285.
  IDP <=> ITP. ATP + IDP <=> ADP + ITP (R00722, EC 2.7.4.6). Catalysed by nucleoside-diphosphate kinase: ndk.
  ITP => IMP. ITP + H2O <=> IMP + Diphosphate (R00720, EC 3.6.1.66). Catalysed by XTP/dITP diphosphohydrolase: rdgB.
  alpha-D-Ribose 1-phosphate <=> D-Ribose 5-phosphate (R01057, EC 5.4.2.2). Catalysed by phosphoglucomutase: pgm (LQF10_02200).
  XTP => Xanthosine 5'-phosphate. XTP + H2O <=> Xanthosine 5'-phosphate + Diphosphate (R02720, EC 3.6.1.66). Catalysed by XTP/dITP diphosphohydrolase: rdgB.
  dIDP <=> dITP. ATP + dIDP <=> ADP + dITP (R03530, EC 2.7.4.6). Catalysed by nucleoside-diphosphate kinase: ndk.
  dITP => 2'-Deoxyinosine 5'-phosphate. dITP + H2O <=> 2'-Deoxyinosine 5'-phosphate + Diphosphate (R03531, EC 3.6.1.66). Catalysed by XTP/dITP diphosphohydrolase: rdgB.
  3'-AMP => Adenosine. 3'-AMP + H2O <=> Adenosine + Orthophosphate (R01562, EC 3.1.3.6). Catalysed by 5'/3'-nucleotidase: LQF10_16295.
  Guanosine 3'-phosphate => Guanosine. Guanosine 3'-phosphate + H2O <=> Guanosine + Orthophosphate (R02148, EC 3.1.3.6). Catalysed by 5'/3'-nucleotidase: LQF10_16295.
  Sulfate => Adenylyl sulfate. ATP + Sulfate <=> Diphosphate + Adenylyl sulfate (R00529, EC 2.7.7.4). Catalysed by sulfate adenylyltransferase subunit 1: LQF10_16140; sulfate adenylyltransferase subunit 2: cysD (LQF10_16135).
  Adenylyl sulfate => P1,P4-Bis(5'-adenosyl)tetraphosphate. Adenylyl sulfate + ATP <=> Sulfate + P1,P4-Bis(5'-adenosyl)tetraphosphate (R01618, EC 2.7.7.53). Catalysed by ATP adenylyltransferase: LQF10_09750.

## Compounds on the reference map, across all species
ATP; ADP; CO2; Ammonia; AMP; GDP; Glycine; DNA; GTP; RNA; Glyoxylate; 3'-Phosphoadenylyl sulfate; Adenosine 3',5'-bisphosphate; Sulfate; L-Glutamine; ITP; Urea; IDP; D-Ribose 5-phosphate; 5-Phospho-alpha-D-ribose 1-diphosphate; IMP; dATP; GMP; Adenine; Carbamoyl phosphate; dADP; Oxalate; Adenosine; Adenylyl sulfate; Guanine; Hypoxanthine; dGTP; HCO3-; Inosine; ADP-ribose; Deoxyguanosine; dAMP; dGDP; dGMP; Urate; Xanthine; Guanosine; Allantoate; Deoxyadenosine; 3',5'-Cyclic AMP; (S)-Ureidoglycolate; alpha-D-Ribose 1-phosphate; Xanthosine 5'-phosphate; XTP; Oxalureate; 3',5'-Cyclic GMP; Guanosine 3',5'-bis(diphosphate); P1,P4-Bis(5'-adenosyl)tetraphosphate; P1,P4-Bis(5'-guanosyl) tetraphosphate; dIDP; dITP; 3'-AMP; Oxamate; Xanthosine; (S)-Ureidoglycine; (R)(-)-Allantoin; (S)-Allantoin; 2',3'-Cyclic AMP; N-Formiminoglycine; 5-Phosphoribosylamine; Aminoimidazole ribotide; Adenosine tetraphosphate; Inosine 5'-tetraphosphate; N6-(1,2-Dicarboxyethyl)-AMP; 5'-Phosphoribosylglycinamide; 5-Amino-4-imidazolecarboxyamide; 5'-Phosphoribosyl-N-formylglycinamide; P1,P4-Bis(5'-xanthosyl) tetraphosphate; Guanosine 3'-diphosphate 5'-triphosphate; 2-(Formamido)-N1-(5'-phosphoribosyl)acetamidine; 1-(5'-Phosphoribosyl)-5-amino-4-imidazolecarboxamide; 1-(5'-Phosphoribosyl)-5-formamido-4-imidazolecarboxamide; 1-(5-Phospho-D-ribosyl)-5-amino-4-imidazolecarboxylate; 1-(5'-Phosphoribosyl)-5-amino-4-(N-succinocarboxamide)-imidazole; 5-Aminoimidazole; Deoxyinosine; Urate-3-ribonucleoside; 5-Ureido-4-imidazole carboxylate; 5-Amino-4-imidazole carboxylate; Acetyl adenylate; Guanosine 3'-phosphate; 2',3'-Cyclic GMP; Imidazolone; 2'-Deoxyinosine 5'-phosphate; P1,P3-Bis(5'-adenosyl) triphosphate; 5'-Benzoylphosphoadenosine; 5'-Butyrylphosphoinosine; 5-Hydroxyisourate; 5-Hydroxy-2-oxo-4-ureido-2,5-dihydro-1H-imidazole-5-carboxylate; 5-Carboxyamino-1-(5-phospho-D-ribosyl)imidazole; N6-Succino-2-amino-2'-deoxyadenylate; dZMP; dZDP; dZTP; 8-Hydroxyadenine; 2,8-Dihydroxyadenine

The pathway described above: Purine metabolism - Ruania halotolerans
KEGG pathway rhal00230
Class: Metabolism > Nucleotide metabolism

## Modules complete in this genome
  De novo purine biosynthesis, PRPP + glutamine => IMP (M00048)
  Adenine ribonucleotide biosynthesis, IMP => ADP,ATP (M00049)
  Guanine ribonucleotide biosynthesis, IMP => GDP,GTP (M00050)
  Deoxyribonucleotide biosynthesis, ADP/GDP/CDP/UDP => dATP/dGTP/dCTP/dUTP (M00053)
  PRPP biosynthesis, ribose-5P => PRPP (M00005)

## Related pathways
  Pentose phosphate pathway; Arginine biosynthesis; Alanine, aspartate and glutamate metabolism; Glycine, serine and threonine metabolism; Histidine metabolism; Glyoxylate and dicarboxylate metabolism; Thiamine metabolism; Riboflavin metabolism; Folate biosynthesis
